A KEGG organism pathway
Organism: Acidovorax ebreus (Prokaryotes > Bacteria > Betaproteobacteria > Diaphorobacter)
Projected from a reference pathway through KEGG orthologs, so not all of it need apply to this organism.

Reactions
L-Tyrosine <=> 3-(4-Hydroxyphenyl)pyruvate. L-Tyrosine + 2-Oxoglutarate <=> 3-(4-Hydroxyphenyl)pyruvate + L-Glutamate (R00734, EC 2.6.1.57, 2.6.1.9). Catalysed by histidinol-phosphate aminotransferase: Dtpsy_0729, Dtpsy_2532; aromatic-amino-acid transaminase: Dtpsy_1635.
Prephenate => 3-(4-Hydroxyphenyl)pyruvate. Prephenate + NAD+ <=> 3-(4-Hydroxyphenyl)pyruvate + CO2 + NADH + H+ (R01728, EC 1.3.1.12). Catalysed by prephenate dehydrogenase: Dtpsy_1393.

The pathway described above: Novobiocin biosynthesis - Acidovorax ebreus
KEGG pathway dia00401
Class: Metabolism > Biosynthesis of other secondary metabolites
